Pathway: Styrene degradation - Rhodococcus jostii
KEGG pathway rha00643
Organism: Rhodococcus jostii (Prokaryotes > Bacteria > Actinomycetota > Rhodococcus)
Derived from the reference map by orthology, which does not show that the pathway is active here.
Class: Metabolism > Xenobiotics biodegradation and metabolism

[Reactions]
- Homogentisate => 4-Maleylacetoacetate. Homogentisate + Oxygen <=> 4-Maleylacetoacetate (R02519, EC 1.13.11.5). Catalysed by homogentisate 1,2-dioxygenase: hmgA (RHA1_ro02311).
- 4-Fumarylacetoacetate => Fumarate + Acetoacetate. Acetoacetate + Fumarate <=> 4-Fumarylacetoacetate + H2O (R01364, EC 3.7.1.2). Catalysed by fumarylacetoacetase: RHA1_ro02309.
- Acrylic acid => Propenoyl-CoA. Acetyl-CoA + Acrylic acid <=> Acetate + Propenoyl-CoA (R05509, EC 2.8.3.12). Catalysed by glutaconate CoA-transferase, subunit A: RHA1_ro04348; glutaconate CoA-transferase, subunit B: RHA1_ro04349.
- Acrylonitrile => Acrylamide. Acrylamide <=> Acrylonitrile + H2O (R05379, EC 4.2.1.84). Catalysed by nitrile hydratase subunit alpha: nthA (RHA1_ro00360); nitrile hydratase subunit beta: nthB (RHA1_ro00361).
- Acrylamide => Acrylic acid. Acrylic acid + Ammonia <=> Acrylamide + H2O (R05551, EC 3.5.1.4). Catalysed by amidase: RHA1_ro04406, RHA1_ro04799, amiE (RHA1_ro10169), RHA1_ro02852, RHA1_ro04008, RHA1_ro03211, RHA1_ro03496, amdA (RHA1_ro00359), RHA1_ro01236, RHA1_ro06028.
- 3-Vinylcatechol => 2-Hydroxy-6-oxoocta-2,4,7-trienoate. 3-Vinylcatechol + Oxygen <=> 2-Hydroxy-6-oxoocta-2,4,7-trienoate (R05404, EC 1.13.11.2). Catalysed by catechol 2,3-dioxygenase: RHA1_ro08079.
- 2-Hydroxy-6-oxoocta-2,4,7-trienoate => Acrylic acid + 2-Hydroxy-2,4-pentadienoate. 2-Hydroxy-6-oxoocta-2,4,7-trienoate + H2O <=> 2-Hydroxy-2,4-pentadienoate + Acrylic acid (R05362, EC 3.7.1.9). Catalysed by 2-hydroxymuconate-semialdehyde hydrolase: RHA1_ro08081.
- Phenylacetaldehyde => Phenylacetic acid. Phenylacetaldehyde + NAD+ + H2O <=> Phenylacetic acid + NADH + H+ (R02536, EC 1.2.1.39). Catalysed by phenylacetaldehyde dehydrogenase: RHA1_ro02498.
- Phenylacetonitrile => 2-Phenylacetamide. Phenylacetonitrile + H2O <=> 2-Phenylacetamide (R07854, EC 4.2.1.84). Catalysed by nitrile hydratase subunit alpha: nthA; nitrile hydratase subunit beta: nthB.
- 2-Phenylacetamide => Phenylacetic acid. 2-Phenylacetamide + H2O <=> Phenylacetic acid + Ammonia (R02540, EC 3.5.1.4). Catalysed by amidase: RHA1_ro04406, RHA1_ro04799, amiE, RHA1_ro02852, RHA1_ro04008, RHA1_ro03211, RHA1_ro03496, amdA, RHA1_ro01236, RHA1_ro06028.
- Phenylacetonitrile => Phenylacetic acid. Phenylacetonitrile + 2 H2O <=> Phenylacetic acid + Ammonia (R07855, EC 3.5.5.1). Catalysed by nitrilase: RHA1_ro03335.
